Organism: Medicago truncatula
Source: MtruncatulaCyc table of 20230103 (computationally predicted pathway/genome database)

Reactions in order:
1. nicotinamide + H2O => ammonium + nicotinate (EC 3.5.1.19)
   enzyme: nicotinamidase, encoded by MtrunA17_Chr1g0164681, MtrunA17_Chr1g0164691, MtrunA17_Chr1g0164701, MtrunA17_Chr1g0191741, MtrunA17_Chr4g0049831, MtrunA17_Chr4g0050371, MtrunA17_Chr8g0367511, MtrunA17_Chr8g0393041
   follows step 5
2. nicotinate + 5-phospho-α-D-ribose 1-diphosphate + ATP + H2O => β-nicotinate D-ribonucleotide + diphosphate + ADP + phosphate (EC 6.3.4.21)
   enzyme: nicotinate phosphoribosyltransferase, encoded by MtrunA17_Chr4g0053011, MtrunA17_Chr5g0402041, MtrunA17_Chr5g0402051
3. β-nicotinate D-ribonucleotide + ATP + H+ => nicotinate adenine dinucleotide + diphosphate (EC 2.7.7.18)
   enzyme: nicotinate-mononucleotide adenylyltransferase, encoded by MtrunA17_Chr3g0078751, MtrunA17_Chr5g0446641
4. ATP + nicotinate adenine dinucleotide + L-glutamine + H2O => H+ + L-glutamate + AMP + diphosphate + NAD+ (EC 6.3.5.1)
   enzyme: NAD+ synthetase, glutamine dependent, encoded by MtrunA17_Chr8g0388731
5. a [histone]-N6-acetyl-L-lysine + NAD+ + H2O => a [histone]-L-lysine + 2''-O-acetyl-ADP-ribose + nicotinamide (EC 2.3.1.286)
   enzyme: protein acetyllysine N-acetyltransferase, encoded by MtrunA17_Chr3g0130591, MtrunA17_Chr3g0102441

Genes (16): MtrunA17_Chr1g0164681, MtrunA17_Chr1g0164691, MtrunA17_Chr1g0164701, MtrunA17_Chr1g0191741, MtrunA17_Chr4g0049831, MtrunA17_Chr4g0050371, MtrunA17_Chr8g0367511, MtrunA17_Chr8g0393041, MtrunA17_Chr4g0053011, MtrunA17_Chr5g0402041, MtrunA17_Chr5g0402051, MtrunA17_Chr3g0078751, MtrunA17_Chr5g0446641, MtrunA17_Chr8g0388731, MtrunA17_Chr3g0130591, MtrunA17_Chr3g0102441

This is the pathway NAD salvage pathway V (PNC V cycle)

Identifier: PWY3O-4107
Synonyms: Preiss-Handler pathway
Pathway class: NAD Biosynthesis
Linked pathways: β-nicotinate D-ribonucleotide -> NAD de novo biosynthesis II (from tryptophan) -> nicotinate riboside salvage pathway I; nicotinamide -> nicotinamide riboside salvage pathway II; NAD+ -> NAD salvage pathway IV (from nicotinamide riboside)
Evidence in the reference record: computational
References: PMID 11884393

Summary (from the reference record of this pathway):
Nicotinamide adenine dinucleotide (NAD) is an essential cofactor for cellular redox reactions and energy metabolism. NAD also has been shown to be an important substrate in a variety of biological processes, including transcriptional regulation, DNA repair, calcium-dependent signaling pathways, calorie-restriction-mediated life-span extension and age-associated diseases [PMID 12736687, 12648681]. NAD appears to affect these processes by regulating the Sir2p family of NAD-dependent deacetylases (Sirtuins) [PMID 12648681]. 

There are a number of pathways for NAD biosynthesis. In yeast and most other organisms, the two major pathways are de novo synthesis of NAD (the de novo pathway) and regeneration of NAD from its nicotinamide degradation products (the NAD salvage pathway) [PMID 12972620, 12648681]. NAD is synthesized de novo from tryptophan via kynurenine [PMID 12972620]. In this pathway tryptophan is converted to nicotinic acid mononucleotide (NAMN) in 6 enzymatic steps (catalyzed by Bna1-2p, and Bna4-7p) and one non-enzymatic step [PMID 12972620]. At NAMN the de novo pathway converges with the NAD salvage pathway and the last two steps to NAD are shared [PMID 12972620, 12648681]. In the yeast NAD salvage pathway, the vitamin precursors nicotinamide and nicotinic acid are converted to NAMN, the point of convergence with the de novo pathway [PMID 12648681]. The steps from nicotinic acid to NAD were elucidated by Preiss and Handler and are sometimes referred to as the Preiss-Handler pathway [PMID 13416279, 13563526]. Yeast can also import extracellular nicotinic acid into the cell by the permease Tna1p and then convert it into NAD via the Preiss-Handler pathway [PMID 12648681].

There are four additional pathways for synthesizing NAD in yeast: two salvage pathways from the vitamin precursor nicotinamide riboside (NR) and two salvage pathways from nicotinic acid riboside (NaR) [PMID 15137942, 17482543, 17914902]. Three of these salvage pathways converge first with the NAD salvage pathway and then with the de novo pathway, while the fourth, the NR salvage pathway I, is independent of both of these pathways. In the NR salvage pathway I, NR is phosphorylated to nicotinamide mononucleotide by the kinase Nrk1p, and then adenylated to NAD by Nma1p or Nma2p [PMID 15137942]. Bacteria such as Haemophilus influenza that lack the enzymes of the de novo and Preiss-Handler pathway can synthesize NAD from NR and nicotinamide mononucleotide as well [PMID 15137942]. Humans also appear to have this NR salvage pathway [PMID 15137942]. Yeast have a second NR salvage pathway (NR salvage pathway II) that is independent of Nrk1p; in NR salvage pathway II NR is split into a ribosyl product and nicotinamide, which is subsequently converted to NAD via enzymes of the NAD salvage pathway and de novo pathway [PMID 17482543]. The initial steps in the two NaR salvage pathways are similar to those of the NR salvage pathways and are catalyzed by the same enzymes; Nrk1p catalyzes the first step in the NR and NaR salvage pathways I and Urh1p and Pnp1p catalyze the first steps of the NR and NaR salvage pathways II [PMID 17914902].
